Tryptophan metabolism - Chromobacterium rhizoryzae
KEGG pathway crz00380
Organism: Chromobacterium rhizoryzae (Prokaryotes > Bacteria > Betaproteobacteria > Chromobacterium)
Derived from the reference map by orthology, which does not show that the pathway is active here.
Class: Metabolism > Amino acid metabolism

Tryptophan metabolism, tryptophan => kynurenine => 2-aminomuconate (module M00038, partly present):
1. L-Tryptophan => L-Formylkynurenine. L-Tryptophan + Oxygen <=> L-Formylkynurenine (R00678, EC 1.13.11.11). Catalysed by tryptophan 2,3-dioxygenase: kynA (D1345_02140).
2. L-Formylkynurenine => L-Kynurenine. L-Formylkynurenine + H2O <=> Formate + L-Kynurenine (R01959, EC 3.5.1.9). Catalysed by arylformamidase: kynB (D1345_20955).
3. L-Kynurenine => 3-Hydroxy-L-kynurenine. Reaction R01960. No gene is listed for this step.
4. 3-Hydroxy-L-kynurenine => 3-Hydroxyanthranilate. 3-Hydroxy-L-kynurenine + H2O <=> 3-Hydroxyanthranilate + L-Alanine (R02668, EC 3.7.1.3). Catalysed by kynureninase: kynU (D1345_20960).
5. 3-Hydroxyanthranilate => 2-Amino-3-carboxymuconate semialdehyde. 3-Hydroxyanthranilate + Oxygen <=> 2-Amino-3-carboxymuconate semialdehyde (R02665, EC 1.13.11.6). Catalysed by 3-hydroxyanthranilate 3,4-dioxygenase: nbaC (D1345_11500).
6. 2-Amino-3-carboxymuconate semialdehyde => 2-Aminomuconate semialdehyde. 2-Amino-3-carboxymuconate semialdehyde <=> 2-Aminomuconate semialdehyde + CO2 (R04323, EC 4.1.1.45). Catalysed by aminocarboxymuconate-semialdehyde decarboxylase: D1345_11495.
7. 2-Aminomuconate semialdehyde => 2-Aminomuconate. 2-Aminomuconate semialdehyde + NAD+ + H2O <=> 2-Aminomuconate + H+ + NADH (R03889, EC 1.2.1.32). Catalysed by aminomuconate-semialdehyde/2-hydroxymuconate-6-semialdehyde dehydrogenase: D1345_11535.

Further reactions:
  3-Hydroxyanthranilate => Cinnavalininate. 2 3-Hydroxyanthranilate + 4 Oxygen <=> Cinnavalininate + 2 Superoxide + 2 Hydrogen peroxide + 2 H+ (R02670, EC 1.11.1.21, 1.11.1.6). Catalysed by catalase: D1345_23420; catalase-peroxidase: katG (D1345_23190).
  (Indol-3-yl)acetamide => Indole-3-acetate. (Indol-3-yl)acetamide + H2O <=> Indole-3-acetate + Ammonia (R03096, EC 3.5.1.4). Catalysed by amidase: D1345_12190.
  L-Formylkynurenine => Formylanthranilate. L-Formylkynurenine + H2O <=> Formylanthranilate + L-Alanine (R03936, EC 3.7.1.3). Catalysed by kynureninase: kynU.
  Formylanthranilate => Anthranilate. Formylanthranilate + H2O <=> Formate + Anthranilate (R00988, EC 3.5.1.9). Catalysed by arylformamidase: kynB.
  L-Kynurenine => Anthranilate. L-Kynurenine + H2O <=> Anthranilate + L-Alanine (R00987, EC 3.7.1.3). Catalysed by kynureninase: kynU.
  2-Oxoadipate => Glutaryl-CoA. 2-Oxoadipate + CoA + NAD+ <=> Glutaryl-CoA + CO2 + NADH + H+ (R01933, EC 1.2.1.-). Catalysed by dihydrolipoyl dehydrogenase: D1345_07865, lpdA (D1345_21400), lpdA (D1345_03830); 2-oxoglutarate dehydrogenase E2 component (dihydrolipoamide succinyltransferase): D1345_03820.
  Glutaryl-CoA => Crotonoyl-CoA. Glutaryl-CoA + Electron-transferring flavoprotein <=> Crotonoyl-CoA + Reduced electron-transferring flavoprotein + CO2 (R02488, EC 1.3.8.6). Catalysed by glutaryl-CoA dehydrogenase: D1345_02965.
  Crotonoyl-CoA => (S)-3-Hydroxybutanoyl-CoA. (S)-3-Hydroxybutanoyl-CoA <=> Crotonoyl-CoA + H2O (R03026, EC 4.2.1.17). Catalysed by enoyl-CoA hydratase: D1345_20080.
  Acetoacetyl-CoA => Acetyl-CoA. 2 Acetyl-CoA <=> CoA + Acetoacetyl-CoA (R00238, EC 2.3.1.9). Catalysed by acetyl-CoA C-acetyltransferase: D1345_08250, D1345_09640.
  2-Aminomuconate => gamma-Oxalocrotonate. 2-Aminomuconate + H2O <=> gamma-Oxalocrotonate + Ammonia (R03887, EC 3.5.99.5). Catalysed by 2-aminomuconate deaminase: D1345_11505.
  5-Hydroxy-N-formylkynurenine => 5-Hydroxykynurenine. 5-Hydroxy-N-formylkynurenine + H2O <=> 5-Hydroxykynurenine + Formate (R04911, EC 3.5.1.9). Catalysed by arylformamidase: kynB.
